9597 (GEMsforTrophicLevels): Beta oxidation of unsaturated fatty acids (n-7) (mitochondrial)
Organism: Pan paniscus
17 reactions and 14 genes.

1. Medium-Chain Acyl Coenzyme A Dehydrogenase, EC 1.3.8.7, 1.3.8.8, 1.3.8.9, 1.3.99.-
   (13Z)-eicosenoyl-CoA + FAD → FADH2 + trans,cis-2,13-eicosadienoyl-CoA  (mitochondria)
   Genes: ACADL or ACADM or ACADVL or ACAD9

2. Enoyl Coenzyme A Hydratase, EC 4.2.1.17
   H2O + trans,cis-2,13-eicosadienoyl-CoA → 3(S)-hydroxy-13-cis-eicosenoyl-CoA  (mitochondria)
   Genes: ECHS1 and EHHADH and HADHA

3. 3-Hydroxyacyl Coenzyme A Dehydrogenase, EC 1.1.1.35, 1.1.1.211
   3(S)-hydroxy-13-cis-eicosenoyl-CoA + NAD+ → 3-oxo-13-cis-eicosenoyl-CoA + H+ + NADH  (mitochondria)
   Genes: HSD17B10 and HADH and HADHA

4. Acetyl Coenzyme A C-Acyltransferase, EC 2.3.1.16, 1.1.1.211
   3-oxo-13-cis-eicosenoyl-CoA + CoA → acetyl-CoA + cis-vaccenoyl-CoA  (mitochondria)
   Genes: ACAA2 and HADHB and HADHA

5. Medium-Chain Acyl Coenzyme A Dehydrogenase, EC 1.3.8.7, 1.3.8.8, 1.3.8.9, 1.3.99.-
   cis-vaccenoyl-CoA + FAD → FADH2 + trans,cis-octadeca-2,11-dienoyl-CoA  (mitochondria)
   Genes: ACADL or ACADM or ACADVL or ACAD9

6. Enoyl Coenzyme A Hydratase, EC 4.2.1.17
   H2O + trans,cis-octadeca-2,11-dienoyl-CoA → (S)-3-hydroxy-11-cis-octadecenoyl-CoA  (mitochondria)
   Genes: ECHS1 and EHHADH and HADHA

7. 3-Hydroxyacyl Coenzyme A Dehydrogenase, EC 1.1.1.35, 1.1.1.211
   (S)-3-hydroxy-11-cis-octadecenoyl-CoA + NAD+ → 3-oxo-11-cis-octadecenoyl-CoA + H+ + NADH  (mitochondria)
   Genes: HSD17B10 and HADH and HADHA

8. Acetyl Coenzyme A C-Acyltransferase, EC 2.3.1.16, 1.1.1.211
   3-oxo-11-cis-octadecenoyl-CoA + CoA → acetyl-CoA + palmitoleoyl-CoA  (mitochondria)
   Genes: ACAA2 and HADHB and HADHA

9. HMR_3250, EC 1.3.8.7, 1.3.8.8, 1.3.8.9, 1.3.99.-
   FAD + palmitoleoyl-CoA → FADH2 + trans,cis-hexadeca-2,9-dienoyl-CoA  (mitochondria)
   Genes: ACADL or ACADM or ACADVL or ACAD9
   Evidence: PMID 1047780, 8973539, 11135616

10. HMR_3252, EC 4.2.1.17
   H2O + trans,cis-hexadeca-2,9-dienoyl-CoA → (S)-3-hydroxypalmitoleoyl-CoA  (mitochondria)
   Genes: ECHS1 and EHHADH and HADHA
   Evidence: PMID 9920399, 10407780, 9568246, 7923814

11. HMR_3254, EC 1.1.1.35, 1.1.1.211
   (S)-3-hydroxypalmitoleoyl-CoA + NAD+ → 3-oxopalmitoleoyl-CoA + H+ + NADH  (mitochondria)
   Genes: HSD17B10 and HADH and HADHA
   Evidence: PMID 7923814, 8319713, 11427448, 9920399

12. HMR_3256, EC 2.3.1.16, 1.1.1.211
   3-oxopalmitoleoyl-CoA + CoA → (7Z)-tetradecenoyl-CoA + acetyl-CoA  (mitochondria)
   Genes: ACAA2 and HADHB and HADHA
   Evidence: PMID 7923814, 9920399, 9568246

13. HMR_3258, EC 1.3.8.7, 1.3.8.8, 1.3.8.9, 1.3.99.-
   (7Z)-tetradecenoyl-CoA + FAD → FADH2 + trans,cis-myristo-2,7-dienoyl-CoA  (mitochondria)
   Genes: ACADL or ACADM or ACADVL or ACAD9
   Evidence: PMID 1047780, 8973539, 11135616

14. HMR_3260, EC 4.2.1.17
   H2O + trans,cis-myristo-2,7-dienoyl-CoA → cis-(3S)-hydroxytetradec-7-enoyl-CoA  (mitochondria)
   Genes: ECHS1 and EHHADH and HADHA
   Evidence: PMID 9568246, 7923814, 9920399, 10407780

15. HMR_3262, EC 1.1.1.35, 1.1.1.211
   cis-(3S)-hydroxytetradec-7-enoyl-CoA + NAD+ → 3-oxomyrist-7-enoyl-CoA + H+ + NADH  (mitochondria)
   Genes: HSD17B10 and HADH and HADHA
   Evidence: PMID 8319713, 11427448, 9920399, 7923814

16. HMR_3264, EC 2.3.1.16, 1.1.1.211
   3-oxomyrist-7-enoyl-CoA + CoA → (5Z)-dodecenoyl-CoA + acetyl-CoA  (mitochondria)
   Genes: ACAA2 and HADHB and HADHA
   Evidence: PMID 9920399, 9568246, 7923814

17. HMR_3272, EC 5.3.3.8, 5.3.3.-
   (2E)-dodecenoyl-CoA ⇌ (5Z)-dodecenoyl-CoA  (mitochondria)
   Genes: LOC100980944 or ECI1 or ECI2
   Evidence: PMID 8486162

Genes: ACADL, ACADM, ACADVL, ACAD9, ECHS1, EHHADH, HADHA, HSD17B10, HADH, ACAA2, HADHB, LOC100980944, ECI1, ECI2